S-adenosyl-L-methionine biosynthesis in Pseudovirgaria hyperparasitica

Class: Amino-acid biosynthesis. Proteins placed by automatic annotation (unreviewed entries).

Sub-pathway: S-adenosyl-L-methionine from L-methionine
Step 1 of 1: methionine adenosyltransferase (EC 2.5.1.6). Genes: EJ05DRAFT_480250 (A0A6A6VSY8)
  L-methionine + ATP + H2O = S-adenosyl-L-methionine + phosphate + diphosphate [RHEA:21080]

Not placed at a step:
Other members. Genes: EJ05DRAFT_540815 (A0A6A6W0Y4)
